Organism: Micromonas pusilla CCMP1545
Source: MpusillaCyc enzyme list, placed on PMN pathways by enzyme name (computationally predicted pathway/genome database)

Reactions in order:
1. all holo-acyl carrier proteins + H2O => 4'-phosphopantetheine + all apo-acyl carrier proteins + H+ (EC 3.1.4.14)
   no enzyme is linked to this step in the database
   follows step 2
2. all apo-acyl carrier proteins + coenzyme A => adenosine 3',5'-bisphosphate + all holo-acyl carrier proteins + H+ (EC 2.7.8.7)
   enzyme: holo-[acyl-carrier-protein] synthase, encoded by MICPUC2.PG.C_50228

Genes (1): MICPUC2.PG.C_50228

This is the pathway acyl carrier protein metabolism

Identifier: PWY-6012
Synonyms: [acp] metabolism; ACP metabolism
Pathway class: Protein Modification
Evidence in the reference record: experimental

Summary (from the reference record of this pathway):
All polyketide synthases, fatty-acid synthases and non-ribosomal peptide synthases require post-translational modification of their constituent acyl-carrier-protein (ACP) domains to become catalytically active. The inactive apo-proteins are converted into their active holo-forms by transfer of the 4'-phosphopantetheine moiety of coenzyme A to the side chain hydroxy group of a conserved serine residue in each ACP domain. The human 4'-phosphopantetheinyl transferase enzyme can activate both the ACP domain of the human cytosolic multifunctional fatty acid synthase and that associated with human mitochondria as well as peptidyl-carrier and acyl-carrier proteins from prokaryotes [PMID 12815048]. In yeast, on the other hand, three different enzymes catalyze the activation of different ACP proteins. Removal of the 4-phosphopantetheinyl moiety from holo-ACP is carried out by EC 3.1.4.14, acyl carrier protein phosphodiesterase. The enzyme from E. coli has been characterized, and found not to be essential for growth. Its physiological role of is unknown [PMID 16107329].
